Organism: Acidisarcina polymorpha SBC82, genome GCF_003330725.1 (Acidobacteriota); 10 of 11 orthologous groups of one pathway present.

- IlvA, Threonine deaminase (COG1171; EC 4.3.1.19): ACPOL_RS11630 (WP_114207213.1, 411 aa)
- IlvB, Acetolactate synthase large subunit (COG0028; EC 2.2.1.6): ACPOL_RS05055 (WP_236657244.1, 588 aa), ACPOL_RS10145 (WP_114206964.1, 604 aa), ACPOL_RS13955 (WP_236657466.1, 204 aa), ACPOL_RS17970 (WP_114208279.1, 585 aa), ACPOL_RS19375 (WP_114208511.1, 544 aa), ACPOL_RS34365 (WP_201759027.1, 181 aa), ACPOL_RS34370 (WP_201759029.1, 242 aa), ACPOL_RS34375 (WP_236657122.1, 150 aa)
- IlvH, Acetolactate synthase small subunit (COG0440; EC 2.2.1.6): ACPOL_RS05060 (WP_114206089.1, 206 aa)
- IlvC, Ketol-acid reductoisomerase (COG0059; EC 1.1.1.86): ACPOL_RS05065 (WP_114206090.1, 351 aa)
- IlvD, Dihydroxyacid dehydratase (COG0129; EC 4.2.1.9): ACPOL_RS05050 (WP_114206087.1, 570 aa), ACPOL_RS07005 (WP_114206416.1, 576 aa)
- LeuA, Isopropylmalate synthase (COG0119; EC 2.3.3.13): ACPOL_RS02040 (WP_114205581.1, 299 aa), ACPOL_RS05030 (WP_114206084.1, 406 aa)
- LeuC, 3-isopropylmalate dehydratase large subunit (COG0065; EC 4.2.1.33): ACPOL_RS05040 (WP_114206085.1, 483 aa), ACPOL_RS28625 (WP_114210189.1, 478 aa)
- LeuD, 3-isopropylmalate dehydratase small subunit (COG0066; EC 4.2.1.33): ACPOL_RS05045 (WP_114206086.1, 205 aa), ACPOL_RS28620 (WP_114210188.1, 218 aa)
- IlvE, Branched-chain amino acid aminotransferase (COG0115; EC 2.6.1.42): ACPOL_RS08445 (WP_161557260.1, 222 aa), ACPOL_RS20050 (WP_114208627.1, 313 aa)
- AspB, Alanine aminotransferase (COG0436; EC 2.6.1.2): ACPOL_RS00170 (WP_114205267.1, 397 aa), ACPOL_RS04865 (WP_114206060.1, 398 aa), ACPOL_RS10680 (WP_114210752.1, 390 aa), ACPOL_RS23565 (WP_236656984.1, 332 aa), ACPOL_RS26940 (WP_114209787.1, 398 aa), ACPOL_RS27910 (WP_114209968.1, 391 aa)
Not found in this genome: TyrB (COG1448)

Pathway or system: Isoleucine, leucine, valine biosynthesis.
